MapMan bin: Cellular respiration > oxidative phosphorylation > NADH dehydrogenase complex > non-core modules > beta subcomplex > component NDUFB4
Species: Aquilegia oxysepala
Database: MapMan bin assignment (PLAZA 5.0)
Identifier: 2.4.1.4.2.4
Parent bin: Cellular respiration > oxidative phosphorylation > NADH dehydrogenase complex > non-core modules > beta subcomplex

Genes assigned to this bin (1):
- Aqoxy7G02690
